GMP biosynthesis in Pelovirga terrestris

Class: Purine metabolism. Proteins placed by automatic annotation (unreviewed entries).

Sub-pathway: GMP from XMP (L-Gln route)
Step 1 of 1: GMP synthase (glutamine-hydrolyzing) (EC 6.3.5.2). Genes: guaA (ICT70_13665, A0A8J6R6S6)
  XMP + L-glutamine + ATP + H2O = GMP + L-glutamate + AMP + diphosphate + 2 H(+) [RHEA:11680]
